Flp/Tad pili in Alkalihalobacillus sp. LMS39

Genome GCF_022812285.1 (Bacilli); 6 of 12 orthologous groups present.

- CpaB, Flp/Tad pilus assembly protein CpaB/RcpC (COG3745): MM271_RS13450 (WP_026673119.1, 237 aa)
- CpaE, Flp/Tad pilus assembly ATPase CpaE/TadZ, contains N-terminal REC/TadZ_N domain (COG4963): MM271_RS13445 (WP_243527541.1, 376 aa)
- CpaF, Flp/Tad pilus assembly ATPase CpaF/TadA (COG4962): MM271_RS13440 (WP_243527539.1, 444 aa)
- TadB, Flp/Tad pilus assembly platform protein TadB (COG4965): MM271_RS13430 (WP_243527537.1, 311 aa), MM271_RS13435 (WP_026673121.1, 310 aa)
- TadD, Flp/Tad pilus assembly pilotin TadD, contains TPR repeats (COG5010): MM271_RS13720 (WP_243527607.1, 345 aa), MM271_RS22100 (WP_243529734.1, 667 aa)
- TadE, Flp/Tad pilus assembly protein TadE/TadG (TadG includes C-terminal von Willebrand factor A (vWFA) domain) (COG4961): MM271_RS13420 (WP_243527533.1, 127 aa)
Not found in this genome: CpaA (COG4960), CpaC (COG4964), Flp (COG3847), RcpB (COG6008), TadC (COG2064), TadF (COG6007)
